Pathway: Metabolism of xenobiotics by cytochrome P450 - Ctenopharyngodon idella (grass carp)
KEGG pathway cide00980
Organism: Ctenopharyngodon idella (grass carp) (Eukaryotes > Animals > Fishes > Cypriniformes)
The steps and any description are KEGG's general ones. This genome's genes are matched to them by orthology.
Class: Metabolism > Xenobiotics biodegradation and metabolism

Reactions:
(1R,2S)-Naphthalene 1,2-oxide => (1R)-Hydroxy-(2R)-glutathionyl-1,2-dihydronaphthalene. (1R,2S)-Naphthalene 1,2-oxide + Glutathione <=> (1R)-Hydroxy-(2R)-glutathionyl-1,2-dihydronaphthalene (R07002, EC 2.5.1.18). Catalysed by glutathione S-transferase: 127500461, gstr (127500462), 127516996, 127516997, mgst3a (127502119), gstt1a (127518065), gstt1b (127503388), gsto1 (127524675), gsto2 (127524676), mgst3b (127525405), gsta.1 (127525542), mgst2 (127525641), gstt2 (127513541); glutathione S-transferase kappa 1: gstk1 (127497543); glutathione S-transferase P: 127494157, 127494158.
(1R,2S)-Naphthalene 1,2-oxide => 1,2-Dihydronaphthalene-1,2-diol. (1R,2S)-Naphthalene 1,2-oxide + H2O <=> 1,2-Dihydronaphthalene-1,2-diol (R07013, EC 3.3.2.9). Catalysed by microsomal epoxide hydrolase: ephx1 (127501785).
1,2-Dihydronaphthalene-1,2-diol => Naphthalene-1,2-diol. 1,2-Dihydronaphthalene-1,2-diol + NADP+ <=> Naphthalene-1,2-diol + NADPH + H+ (R07015, EC 1.3.1.20). Catalysed by dihydrodiol dehydrogenase / D-xylose 1-dehydrogenase (NADP): 127499721, 127499723, 127500140, 127500141.
(1S,2R)-Naphthalene 1,2-oxide => (1R)-Glutathionyl-(2R)-hydroxy-1,2-dihydronaphthalene. (1S,2R)-Naphthalene 1,2-oxide + Glutathione <=> (1R)-Glutathionyl-(2R)-hydroxy-1,2-dihydronaphthalene (R07003, EC 2.5.1.18). Catalysed by glutathione S-transferase: 127500461, gstr, 127516996, 127516997, mgst3a, gstt1a, gstt1b, gsto1, gsto2, mgst3b, gsta.1, mgst2, gstt2; glutathione S-transferase kappa 1: gstk1; glutathione S-transferase P: 127494157, 127494158.
(1S,2R)-Naphthalene 1,2-oxide => (1S)-Hydroxy-(2S)-glutathionyl-1,2-dihydronaphthalene. (1S,2R)-Naphthalene 1,2-oxide + Glutathione <=> (1S)-Hydroxy-(2S)-glutathionyl-1,2-dihydronaphthalene (R07004, EC 2.5.1.18). Catalysed by glutathione S-transferase: 127500461, gstr, 127516996, 127516997, mgst3a, gstt1a, gstt1b, gsto1, gsto2, mgst3b, gsta.1, mgst2, gstt2; glutathione S-transferase kappa 1: gstk1; glutathione S-transferase P: 127494157, 127494158.
(1S,2R)-Naphthalene 1,2-oxide => 1,2-Dihydronaphthalene-1,2-diol. (1S,2R)-Naphthalene 1,2-oxide + H2O <=> 1,2-Dihydronaphthalene-1,2-diol (R07014, EC 3.3.2.9). Catalysed by microsomal epoxide hydrolase: ephx1.
1-Nitronaphthalene-7,8-oxide => 1-Nitro-7-hydroxy-8-glutathionyl-7,8-dihydronaphthalene. 1-Nitronaphthalene-7,8-oxide + Glutathione <=> 1-Nitro-7-hydroxy-8-glutathionyl-7,8-dihydronaphthalene (R07023, EC 2.5.1.18). Catalysed by glutathione S-transferase: 127500461, gstr, 127516996, 127516997, mgst3a, gstt1a, gstt1b, gsto1, gsto2, mgst3b, gsta.1, mgst2, gstt2; glutathione S-transferase kappa 1: gstk1; glutathione S-transferase P: 127494157, 127494158.
1-Nitronaphthalene-7,8-oxide => 1-Nitro-7-glutathionyl-8-hydroxy-7,8-dihydronaphthalene. 1-Nitronaphthalene-7,8-oxide + Glutathione <=> 1-Nitro-7-glutathionyl-8-hydroxy-7,8-dihydronaphthalene (R07024, EC 2.5.1.18). Catalysed by glutathione S-transferase: 127500461, gstr, 127516996, 127516997, mgst3a, gstt1a, gstt1b, gsto1, gsto2, mgst3b, gsta.1, mgst2, gstt2; glutathione S-transferase kappa 1: gstk1; glutathione S-transferase P: 127494157, 127494158.
1-Nitronaphthalene-5,6-oxide => 1-Nitro-5-hydroxy-6-glutathionyl-5,6-dihydronaphthalene. 1-Nitronaphthalene-5,6-oxide + Glutathione <=> 1-Nitro-5-hydroxy-6-glutathionyl-5,6-dihydronaphthalene (R07025, EC 2.5.1.18). Catalysed by glutathione S-transferase: 127500461, gstr, 127516996, 127516997, mgst3a, gstt1a, gstt1b, gsto1, gsto2, mgst3b, gsta.1, mgst2, gstt2; glutathione S-transferase kappa 1: gstk1; glutathione S-transferase P: 127494157, 127494158.
1-Nitronaphthalene-5,6-oxide => 1-Nitro-5-glutathionyl-6-hydroxy-5,6-dihydronaphthalene. 1-Nitronaphthalene-5,6-oxide + Glutathione <=> 1-Nitro-5-glutathionyl-6-hydroxy-5,6-dihydronaphthalene (R07026, EC 2.5.1.18). Catalysed by glutathione S-transferase: 127500461, gstr, 127516996, 127516997, mgst3a, gstt1a, gstt1b, gsto1, gsto2, mgst3b, gsta.1, mgst2, gstt2; glutathione S-transferase kappa 1: gstk1; glutathione S-transferase P: 127494157, 127494158.
1-Nitronaphthalene-5,6-oxide => 1-Nitro-5,6-dihydroxy-dihydronaphthalene. 1-Nitronaphthalene-5,6-oxide + H2O <=> 1-Nitro-5,6-dihydroxy-dihydronaphthalene (R07027, EC 3.3.2.9). Catalysed by microsomal epoxide hydrolase: ephx1.
Bromobenzene-3,4-oxide => 3,4-Dihydro-3-hydroxy-4-S-glutathionyl bromobenzene. Bromobenzene-3,4-oxide + Glutathione <=> 3,4-Dihydro-3-hydroxy-4-S-glutathionyl bromobenzene (R07069, EC 2.5.1.18). Catalysed by glutathione S-transferase: 127500461, gstr, 127516996, 127516997, mgst3a, gstt1a, gstt1b, gsto1, gsto2, mgst3b, gsta.1, mgst2, gstt2; glutathione S-transferase kappa 1: gstk1; glutathione S-transferase P: 127494157, 127494158.
Bromobenzene-3,4-oxide => Bromobenzene-3,4-dihydrodiol. Bromobenzene-3,4-oxide + H2O <=> Bromobenzene-3,4-dihydrodiol (R07071, EC 3.3.2.9). Catalysed by microsomal epoxide hydrolase: ephx1.
Bromobenzene-2,3-oxide => 2,3-Dihydro-2-S-glutathionyl-3-hydroxy bromobenzene. Bromobenzene-2,3-oxide + Glutathione <=> 2,3-Dihydro-2-S-glutathionyl-3-hydroxy bromobenzene (R07070, EC 2.5.1.18). Catalysed by glutathione S-transferase: 127500461, gstr, 127516996, 127516997, mgst3a, gstt1a, gstt1b, gsto1, gsto2, mgst3b, gsta.1, mgst2, gstt2; glutathione S-transferase kappa 1: gstk1; glutathione S-transferase P: 127494157, 127494158.
Bromobenzene-2,3-oxide => Bromobenzene-2,3-dihydrodiol. Bromobenzene-2,3-oxide + H2O <=> Bromobenzene-2,3-dihydrodiol (R07072, EC 3.3.2.9). Catalysed by microsomal epoxide hydrolase: ephx1.
Benzo[a]pyrene => Benzo[a]pyrene-4,5-oxide + Benzo[a]pyrene-9,10-oxide + Benzo[a]pyrene-7,8-oxide. Benzo[a]pyrene + NADPH + Oxygen + H+ <=> Benzo[a]pyrene-9,10-oxide + NADP+ + H2O (R07079, EC 1.14.14.1). Catalysed by cytochrome P450 family 1 subfamily B1: cyp1b1 (127525467).
Benzo[a]pyrene-7,8-oxide => Benzo[a]pyrene-7,8-dihydrodiol. Benzo[a]pyrene-7,8-oxide + H2O <=> Benzo[a]pyrene-7,8-dihydrodiol (R07082, EC 3.3.2.9). Catalysed by microsomal epoxide hydrolase: ephx1.
Benzo[a]pyrene-7,8-dihydrodiol => 7,8-Dihydro-7-hydroxy-8-S-glutathionyl-benzo[a]pyrene. Benzo[a]pyrene-7,8-dihydrodiol + Glutathione <=> 7,8-Dihydro-7-hydroxy-8-S-glutathionyl-benzo[a]pyrene + H2O (R07084, EC 2.5.1.18). Catalysed by glutathione S-transferase: 127500461, gstr, 127516996, 127516997, mgst3a, gstt1a, gstt1b, gsto1, gsto2, mgst3b, gsta.1, mgst2, gstt2; glutathione S-transferase kappa 1: gstk1; glutathione S-transferase P: 127494157, 127494158.
Benzo[a]pyrene-7,8-dihydrodiol => Benzo[a]pyrene-7,8-dihydrodiol-9,10-oxide. Benzo[a]pyrene-7,8-dihydrodiol + NADPH + Oxygen + H+ <=> Benzo[a]pyrene-7,8-dihydrodiol-9,10-oxide + NADP+ + H2O (R07085, EC 1.14.14.1). Catalysed by cytochrome P450 family 1 subfamily B1: cyp1b1.
9-Hydroxybenzo[a]pyrene => 9-Hydroxybenzo[a]pyrene-4,5-oxide. 9-Hydroxybenzo[a]pyrene + NADPH + Oxygen + H+ <=> 9-Hydroxybenzo[a]pyrene-4,5-oxide + NADP+ + H2O (R07087, EC 1.14.14.1). Catalysed by cytochrome P450 family 1 subfamily B1: cyp1b1.
Benzo[a]pyrene-4,5-oxide => 4,5-Dihydro-4-hydroxy-5-S-glutathionyl-benzo[a]pyrene. Benzo[a]pyrene-4,5-oxide + Glutathione <=> 4,5-Dihydro-4-hydroxy-5-S-glutathionyl-benzo[a]pyrene (R07083, EC 2.5.1.18). Catalysed by glutathione S-transferase: 127500461, gstr, 127516996, 127516997, mgst3a, gstt1a, gstt1b, gsto1, gsto2, mgst3b, gsta.1, mgst2, gstt2; glutathione S-transferase kappa 1: gstk1; glutathione S-transferase P: 127494157, 127494158.
Benzo[a]pyrene => Benzo[a]pyrene-4,5-oxide + Benzo[a]pyrene-9,10-oxide + Benzo[a]pyrene-7,8-oxide. Benzo[a]pyrene + NADPH + Oxygen + H+ <=> Benzo[a]pyrene-7,8-oxide + NADP+ + H2O (R07080, EC 1.14.14.1). Catalysed by cytochrome P450 family 1 subfamily B1: cyp1b1.
Benzo[a]pyrene => Benzo[a]pyrene-4,5-oxide + Benzo[a]pyrene-9,10-oxide + Benzo[a]pyrene-7,8-oxide. Benzo[a]pyrene + NADPH + Oxygen + H+ <=> Benzo[a]pyrene-4,5-oxide + NADP+ + H2O (R07081, EC 1.14.14.1). Catalysed by cytochrome P450 family 1 subfamily B1: cyp1b1.
2,2-Dichloroacetaldehyde => S-(2,2-Dichloro-1-hydroxy)ethyl glutathione. 2,2-Dichloroacetaldehyde + Glutathione <=> S-(2,2-Dichloro-1-hydroxy)ethyl glutathione (R07091, EC 2.5.1.18). Catalysed by glutathione S-transferase: 127500461, gstr, 127516996, 127516997, mgst3a, gstt1a, gstt1b, gsto1, gsto2, mgst3b, gsta.1, mgst2, gstt2; glutathione S-transferase kappa 1: gstk1; glutathione S-transferase P: 127494157, 127494158.
1,1-Dichloroethylene epoxide => 2-(S-Glutathionyl)acetyl chloride. 1,1-Dichloroethylene epoxide + Glutathione <=> 2-(S-Glutathionyl)acetyl chloride + Hydrochloric acid (R07092, EC 2.5.1.18). Catalysed by glutathione S-transferase: 127500461, gstr, 127516996, 127516997, mgst3a, gstt1a, gstt1b, gsto1, gsto2, mgst3b, gsta.1, mgst2, gstt2; glutathione S-transferase kappa 1: gstk1; glutathione S-transferase P: 127494157, 127494158.
2-(S-Glutathionyl)acetyl chloride => 2-(S-Glutathionyl)acetyl glutathione. 2-(S-Glutathionyl)acetyl chloride + Glutathione <=> 2-(S-Glutathionyl)acetyl glutathione + Hydrochloric acid (R07094, EC 2.5.1.18). Catalysed by glutathione S-transferase: 127500461, gstr, 127516996, 127516997, mgst3a, gstt1a, gstt1b, gsto1, gsto2, mgst3b, gsta.1, mgst2, gstt2; glutathione S-transferase kappa 1: gstk1; glutathione S-transferase P: 127494157, 127494158.
Chloroacetyl chloride => S-(2-Chloroacetyl)glutathione. Chloroacetyl chloride + Glutathione <=> S-(2-Chloroacetyl)glutathione + Hydrochloric acid (R07093, EC 2.5.1.18). Catalysed by glutathione S-transferase: 127500461, gstr, 127516996, 127516997, mgst3a, gstt1a, gstt1b, gsto1, gsto2, mgst3b, gsta.1, mgst2, gstt2; glutathione S-transferase kappa 1: gstk1; glutathione S-transferase P: 127494157, 127494158.
Chloral hydrate => Trichloroacetate. Chloral hydrate + NAD+ <=> Trichloroacetate + NADH + H+ (R07104, EC 1.2.1.5). Catalysed by aldehyde dehydrogenase (NAD(P)+): aldh3b1 (127509335), aldh3b4 (127512769).
Chloral hydrate => Trichloroethanol. Chloral hydrate + NADH + H+ <=> Trichloroethanol + NAD+ + H2O (R07105, EC 1.1.1.1). Catalysed by S-(hydroxymethyl)glutathione dehydrogenase / alcohol dehydrogenase: adh5 (127494235), 127494290, zgc:77938 (127494291), 127525570, 127525571.
Trichloroethanol <=> Trichloroethanol glucuronide. Trichloroethanol + UDP-glucuronate <=> Trichloroethanol glucuronide + UDP (R07106, EC 2.4.1.17). Catalysed by glucuronosyltransferase: 127506155, ugt5g1 (127514364), ugt5d1 (127521461), 127499715, 127506652, ugt5a2 (127506653), 127506654, ugt5a1 (127506655), 127506656, 127506657, 127506658, 127499963, 127522205, ugt5e1 (127517075), 127510138, 127518436, 127518444, 127519056, 127513198, 127513199, 127513619, ugt5g2 (127520880).
Trichloroethene => S-(1,2-Dichlorovinyl)glutathione. Trichloroethene + Glutathione <=> S-(1,2-Dichlorovinyl)glutathione + Hydrochloric acid (R07100, EC 2.5.1.18). Catalysed by glutathione S-transferase: 127500461, gstr, 127516996, 127516997, mgst3a, gstt1a, gstt1b, gsto1, gsto2, mgst3b, gsta.1, mgst2, gstt2; glutathione S-transferase kappa 1: gstk1; glutathione S-transferase P: 127494157, 127494158.
2-Bromoacetaldehyde => S-(Formylmethyl)glutathione. 2-Bromoacetaldehyde + Glutathione <=> S-(Formylmethyl)glutathione + Hydrobromic acid (R07116, EC 2.5.1.18). Catalysed by glutathione S-transferase: 127500461, gstr, 127516996, 127516997, mgst3a, gstt1a, gstt1b, gsto1, gsto2, mgst3b, gsta.1, mgst2, gstt2; glutathione S-transferase kappa 1: gstk1; glutathione S-transferase P: 127494157, 127494158.
1,2-Dibromoethane => Glutathione episulfonium ion. 1,2-Dibromoethane + Glutathione + H+ <=> Glutathione episulfonium ion + 2 Hydrobromic acid (R07113, EC 2.5.1.18). Catalysed by glutathione S-transferase: 127500461, gstr, 127516996, 127516997, mgst3a, gstt1a, gstt1b, gsto1, gsto2, mgst3b, gsta.1, mgst2, gstt2; glutathione S-transferase kappa 1: gstk1; glutathione S-transferase P: 127494157, 127494158.
Aflatoxin B1-exo-8,9-epoxide => Aflatoxin B1exo-8,9-epoxide-GSH. Aflatoxin B1-exo-8,9-epoxide + Glutathione <=> Aflatoxin B1exo-8,9-epoxide-GSH (R09409, EC 2.5.1.18). Catalysed by glutathione S-transferase: 127500461, gstr, 127516996, 127516997, mgst3a, gstt1a, gstt1b, gsto1, gsto2, mgst3b, gsta.1, mgst2, gstt2; glutathione S-transferase kappa 1: gstk1; glutathione S-transferase P: 127494157, 127494158.
Aflatoxin B1-exo-8,9-epoxide => Aflatoxin B1 diol. Aflatoxin B1-exo-8,9-epoxide + H2O <=> Aflatoxin B1 diol (R09410, EC 3.3.2.9). Catalysed by microsomal epoxide hydrolase: ephx1.
Aflatoxin B1 dialdehyde <=> 1,2,3,4-Tetrahydro-alpha,7-dihydroxy-beta-(hydroxymethyl)-9-methoxy-3,4-dioxocyclopenta[c][1]benzopyran-6-propanal (R09412). Catalysed by aflatoxin B1 aldehyde reductase: akr7a3 (127522656).
1,2,3,4-Tetrahydro-alpha,7-dihydroxy-beta-(hydroxymethyl)-9-methoxy-3,4-dioxocyclopenta[c][1]benzopyran-6-propanal <=> 6-[2,3-Dihydroxy-1-(hydroxymethyl)propyl]-1,2-dihydro-7-hydroxy-9-methoxy-cyclopenta[c][1]benzopyran-3,4-dione (R09414). Catalysed by aflatoxin B1 aldehyde reductase: akr7a3.
Aflatoxin B1 dialdehyde <=> alpha-(1,2-Dihydroxyethyl)-1,2,3,4-tetrahydro-7-hydroxy-9-methoxy-3,4-dioxocyclopenta[c][1]benzopyran-6-acetaldehyde (R09413). Catalysed by aflatoxin B1 aldehyde reductase: akr7a3.
alpha-(1,2-Dihydroxyethyl)-1,2,3,4-tetrahydro-7-hydroxy-9-methoxy-3,4-dioxocyclopenta[c][1]benzopyran-6-acetaldehyde <=> 6-[2,3-Dihydroxy-1-(hydroxymethyl)propyl]-1,2-dihydro-7-hydroxy-9-methoxy-cyclopenta[c][1]benzopyran-3,4-dione (R09415). Catalysed by aflatoxin B1 aldehyde reductase: akr7a3.
7,12-Dimethylbenz[a]anthracene => 1a,11b-Dihydro-4,9-dimethylbenz[a]anthra[3,4-b]oxirene. 7,12-Dimethylbenz[a]anthracene + Oxygen + NADPH + H+ <=> 1a,11b-Dihydro-4,9-dimethylbenz[a]anthra[3,4-b]oxirene + H2O + NADP+ (R09416, EC 1.14.14.1). Catalysed by cytochrome P450 family 1 subfamily B1: cyp1b1.
1a,11b-Dihydro-4,9-dimethylbenz[a]anthra[3,4-b]oxirene => trans-3,4-Dihydro-3,4-dihydroxy-7,12-dimethylbenz[a]anthracene. 1a,11b-Dihydro-4,9-dimethylbenz[a]anthra[3,4-b]oxirene + H2O <=> trans-3,4-Dihydro-3,4-dihydroxy-7,12-dimethylbenz[a]anthracene (R09417, EC 3.3.2.9). Catalysed by microsomal epoxide hydrolase: ephx1.
trans-3,4-Dihydro-3,4-dihydroxy-7,12-dimethylbenz[a]anthracene => (1aalpha,2beta,3alpha,11calpha)-1a,2,3,11c-Tetrahydro-6,11-dimethylbenzo[6,7]phenanthro[3,4-b]oxirene-2,3-diol. trans-3,4-Dihydro-3,4-dihydroxy-7,12-dimethylbenz[a]anthracene + Oxygen + NADPH + H+ <=> (1aalpha,2beta,3alpha,11calpha)-1a,2,3,11c-Tetrahydro-6,11-dimethylbenzo[6,7]phenanthro[3,4-b]oxirene-2,3-diol + H2O + NADP+ (R09418, EC 1.14.14.1). Catalysed by cytochrome P450 family 1 subfamily B1: cyp1b1.
4-(N-Nitrosomethylamino)-1-(3-pyridyl)-1-butanone => 4-(Methylnitrosamino)-1-(3-pyridyl)-1-butanol. 4-(N-Nitrosomethylamino)-1-(3-pyridyl)-1-butanone + NADPH + H+ <=> 4-(Methylnitrosamino)-1-(3-pyridyl)-1-butanol + NADP+ (R09420, EC 1.1.1.146, 1.1.1.184). Catalysed by carbonyl reductase 1: cbr1l (127503586), cbr1 (127513696); corticosteroid 11-beta-dehydrogenase isozyme 1: hsd11b1la (127521378), hsd11b1lb (127502556).
Links 4-(Methylnitrosamino)-1-(3-pyridyl)-1-butanol and 4-(Methylnitrosamino)-1-(3-pyridyl)-1-butanol glucuronide. 4-(Methylnitrosamino)-1-(3-pyridyl)-1-butanol + UDP-glucuronate <=> 4-(Methylnitrosamino)-1-(3-pyridyl)-1-butanol glucuronide + UDP (R09426, EC 2.4.1.17). Catalysed by glucuronosyltransferase: 127506155, ugt5g1, ugt5d1, 127499715, 127506652, ugt5a2, 127506654, ugt5a1, 127506656, 127506657, 127506658, 127499963, 127522205, ugt5e1, 127510138, 127518436, 127518444, 127519056, 127513198, 127513199, 127513619, ugt5g2.
Links 4-(Methylnitrosamino)-1-(3-pyridyl)-1-butanol and NNAL-N-glucuronide. 4-(Methylnitrosamino)-1-(3-pyridyl)-1-butanol + UDP-glucuronate <=> NNAL-N-glucuronide + UDP (R09427, EC 2.4.1.17). Catalysed by glucuronosyltransferase: 127506155, ugt5g1, ugt5d1, 127499715, 127506652, ugt5a2, 127506654, ugt5a1, 127506656, 127506657, 127506658, 127499963, 127522205, ugt5e1, 127510138, 127518436, 127518444, 127519056, 127513198, 127513199, 127513619, ugt5g2.
7,12-Dimethylbenz[a]anthracene => 7,12-Dimethylbenz[a]anthracene 5,6-oxide. 7,12-Dimethylbenz[a]anthracene + Oxygen + NADPH + H+ <=> 7,12-Dimethylbenz[a]anthracene 5,6-oxide + H2O + NADP+ (R09442, EC 1.14.14.1). Catalysed by cytochrome P450 family 1 subfamily B1: cyp1b1.
7,12-Dimethylbenz[a]anthracene 5,6-oxide => trans-5,6-Dihydro-5,6-dihydroxy-7,12-dimethylbenz[a]anthracene. 7,12-Dimethylbenz[a]anthracene 5,6-oxide + H2O <=> trans-5,6-Dihydro-5,6-dihydroxy-7,12-dimethylbenz[a]anthracene (R09443, EC 3.3.2.9). Catalysed by microsomal epoxide hydrolase: ephx1.

Compounds on the reference map, across all species:
Nicotine; Naphthalene; 1,4-Naphthoquinone; Naphthalene-1,2-diol; 1,2-Dihydronaphthalene-1,2-diol; Chloroacetic acid; Trichloroethene; Aflatoxin B1; Chloral hydrate; Trichloroethanol; Benzo[a]pyrene; Bromobenzene; 1,2-Dibromoethane; TCE epoxide; Dichloroacetate; Trichloroacetate; Aflatoxin B1exo-8,9-epoxide-GSH; 2-Naphthol; 1-Naphthol; 1,1-Dichloroethylene; 1-Nitronaphthalene; 4-Bromophenol; 9-Hydroxybenzo[a]pyrene; 1,2-Naphthoquinone; 1,2-Dihydroxy-3,4-epoxy-1,2,3,4-tetrahydronaphthalene; 1,4-Dihydroxynaphthalene; (1R,2S)-Naphthalene 1,2-oxide; (1S,2R)-Naphthalene 1,2-oxide; 1-Nitrosonaphthalene; N-Hydroxy-1-aminonaphthalene; 1-Naphthylamine; (1R)-Hydroxy-(2R)-glutathionyl-1,2-dihydronaphthalene; (1S)-Hydroxy-(2S)-glutathionyl-1,2-dihydronaphthalene; (1R)-Glutathionyl-(2R)-hydroxy-1,2-dihydronaphthalene; (1R)-Hydroxy-(2R)-N-acetyl-L-cysteinyl-1,2-dihydronaphthalene; (1R)-N-Acetyl-L-cysteinyl-(2R)-hydroxy-1,2-dihydronaphthalene; (1S)-Hydroxy-(2S)-N-acetyl-L-cysteinyl-1,2-dihydronaphthalene; (1R,2R)-3-[(1,2-Dihydro-2-hydroxy-1-naphthalenyl)thio]-2-oxopropanoic acid; 1-Nitronaphthalene-5,6-oxide; 1-Nitro-5,6-dihydroxy-dihydronaphthalene; 1-Nitronaphthalene-7,8-oxide; 1-Nitro-7-hydroxy-8-glutathionyl-7,8-dihydronaphthalene; 1-Nitro-7-glutathionyl-8-hydroxy-7,8-dihydronaphthalene; 1-Nitro-5-hydroxy-6-glutathionyl-5,6-dihydronaphthalene; 1-Nitro-5-glutathionyl-6-hydroxy-5,6-dihydronaphthalene; Bromobenzene-3,4-oxide; Bromobenzene-2,3-oxide; 2-Bromophenol; Bromobenzene-2,3-dihydrodiol; 4-Bromocatechol; Bromobenzene-3,4-dihydrodiol; 4-Bromophenol-2,3-epoxide; 4-Bromo-3,5-cyclohexadiene-1,2-dione; 3,4-Dihydro-3-hydroxy-4-S-glutathionyl bromobenzene; 2,3-Dihydro-2-S-glutathionyl-3-hydroxy bromobenzene; Benzo[a]pyrene-9,10-oxide; Benzo[a]pyrene-7,8-oxide; Benzo[a]pyrene-4,5-oxide; Benzo[a]pyrene-7,8-dihydrodiol; Benzo[a]pyrene-7,8-dihydrodiol-9,10-oxide; 9-Hydroxybenzo[a]pyrene-4,5-oxide; 4,5-Dihydro-4-hydroxy-5-S-glutathionyl-benzo[a]pyrene; 7,8-Dihydro-7-hydroxy-8-S-glutathionyl-benzo[a]pyrene; 1,1-Dichloroethylene epoxide; 2,2-Dichloroacetaldehyde; Chloroacetyl chloride; 2,2-Dichloro-1,1-ethanediol; S-(2,2-Dichloro-1-hydroxy)ethyl glutathione; 2-S-Glutathionyl acetate; 2-(S-Glutathionyl)acetyl glutathione; S-(2-Chloroacetyl)glutathione; 2-(S-Glutathionyl)acetyl chloride; Chloral; Dichloroacetyl chloride; S-(1,2-Dichlorovinyl)glutathione; Trichloroethanol glucuronide; 2-Bromoacetaldehyde; S-(Formylmethyl)glutathione; Thiodiacetic acid; Thiodiacetic acid sulfoxide; Glutathione episulfonium ion; S-(2-Hydroxyethyl)glutathione; S-(2-Hydroxyethyl)-N-acetyl-L-cysteine; S-[2-(N7-Guanyl)ethyl]-N-acetyl-L-cysteine; 4-(N-Nitrosomethylamino)-1-(3-pyridyl)-1-butanone; Aflatoxin M1; 7,12-Dimethylbenz[a]anthracene; 1a,11b-Dihydro-4,9-dimethylbenz[a]anthra[3,4-b]oxirene; trans-3,4-Dihydro-3,4-dihydroxy-7,12-dimethylbenz[a]anthracene; (1aalpha,2beta,3alpha,11calpha)-1a,2,3,11c-Tetrahydro-6,11-dimethylbenzo[6,7]phenanthro[3,4-b]oxirene-2,3-diol; 7-Hydroxymethyl-12-methylbenz[a]anthracene; 7-Hydroxymethyl-12-methylbenz[a]anthracene sulfate; 4-[(Hydroxymethyl)nitrosoamino]-1-(3-pyridinyl)-1-butanone; 4-(Nitrosoamino)-1-(3-pyridinyl)-1-butanone; 4-Hydroxy-1-(3-pyridinyl)-1-butanone; 4-Hydroxy-4-(methylnitrosoamino)-1-(3-pyridinyl)-1-butanone; 4-Oxo-1-(3-pyridyl)-1-butanone; N-Nitrosomethanamine; 3-Succinoylpyridine; 4-(Methylnitrosamino)-1-(3-pyridyl)-1-butanol; 1-(Methylnitrosoamino)-4-(3-pyridinyl)-1,4-butanediol; 5-(3-Pyridyl)-2-hydroxytetrahydrofuran; gamma-Hydroxy-3-pyridinebutanoate; alpha-[3-[(Hydroxymethyl)nitrosoamino]propyl]-3-pyridinemethanol; alpha-[3-(Nitrosoamino)propyl]-3-pyridinemethanol; 1-(3-Pyridinyl)-1,4-butanediol; Aflatoxin Q1; Aflatoxin B1-exo-8,9-epoxide; Aflatoxin B1 diol; Aflatoxin B1 dialdehyde; 6-[2,3-Dihydroxy-1-(hydroxymethyl)propyl]-1,2-dihydro-7-hydroxy-9-methoxy-cyclopenta[c][1]benzopyran-3,4-dione; 1,2,3,4-Tetrahydro-alpha,7-dihydroxy-beta-(hydroxymethyl)-9-methoxy-3,4-dioxocyclopenta[c][1]benzopyran-6-propanal; alpha-(1,2-Dihydroxyethyl)-1,2,3,4-tetrahydro-7-hydroxy-9-methoxy-3,4-dioxocyclopenta[c][1]benzopyran-6-acetaldehyde; Aflatoxin-M1-8,9-epoxide; Aflatoxin B1-endo-8,9-epoxide; 4-(Methylnitrosamino)-1-(1-oxido-3-pyridinyl)-1-butanone; 4-(Methylnitrosamino)-1-(3-pyridyl-N-oxide)-1-butanol; 7,12-Dimethylbenz[a]anthracene 5,6-oxide; 4-(Methylnitrosamino)-1-(3-pyridyl)-1-butanol glucuronide; NNAL-N-glucuronide; trans-5,6-Dihydro-5,6-dihydroxy-7,12-dimethylbenz[a]anthracene
